Purine catabolism in Raoultella ornithinolytica ornithinolytica strain S12
Subsystem of AGORA2 Raoultella ornithinolytica ornithinolytica strain S12, a genome-scale metabolic model of Raoultella ornithinolytica ornithinolytica strain S12, version 2.01. It holds 12 reactions and 13 genes.

1. 5aizc decarboxylase, EC 4.1.1.21
   5-amino-1-(5-phospho-D-ribosyl)imidazole-4-carboxylate + H+ -> 5-amino-1-(5-phospho-D-ribosyl)imidazole + CO2  (cytosol)
   Genes: (TE10_RS08155 and TE10_RS08150) or TE10_RS08150 or TE10_RS08155

2. Adenosine Deaminase, EC 3.5.4.4
   Adenosine + H2O + H+ -> Inosine + Ammonium  (cytosol)
   Genes: TE10_RS16060

3. Purine-Nucleoside Phosphorylase (Inosine), EC 2.4.2.1, 2.4.2.15
   Inosine + phosphate <-> Hypoxanthine + alpha-D-Ribose 1-phosphate  (cytosol)
   Genes: TE10_RS11800 or TE10_RS05700

4. Purine-Nucleoside Phosphorylase (Deoxyinosine), EC 2.4.2.1, 2.4.2.4
   Deoxyinosine + phosphate <-> 2-Deoxy-D-ribose 1-phosphate + Hypoxanthine  (cytosol)
   Genes: TE10_RS11800 or TE10_RS05700

5. Purine-Nucleoside Phosphorylase (Deoxyadenosine), EC 2.4.2.1
   2-deoxyadenosine + phosphate <-> 2-Deoxy-D-ribose 1-phosphate + Adenine  (cytosol)
   Genes: TE10_RS11800 or TE10_RS05700

6. Purine-Nucleoside Phosphorylase (Deoxyguanosine), EC 2.4.2.1, 2.4.2.4
   Deoxyguanosine + phosphate <-> 2-Deoxy-D-ribose 1-phosphate + Guanine  (cytosol)
   Genes: TE10_RS11800 or TE10_RS05700

7. Guanine Deaminase, EC 3.5.4.3
   Guanine + H2O + H+ -> Ammonium + Xanthine  (cytosol)
   Genes: TE10_RS10860

8. Xanthine phosphoribosyltransferase, reversible, EC 2.4.2.22, 2.4.2.8
   Diphosphate + Xanthosine 5-phosphate <-> 5-Phospho-alpha-D-ribose 1-diphosphate + Xanthine  (cytosol)
   Genes: TE10_RS06405 or TE10_RS06985

9. Xanthine:NAD+ Oxidoreductase, EC 1.17.1.4
   H2O + NAD+ + Xanthine -> H+ + NADH + Urate  (cytosol)
   Genes: TE10_RS18885 and unknown gene and TE10_RS18890

10. Purine-Nucleoside Phosphorylase (Guanosine), EC 2.4.2.1, 2.4.2.15
   Guanosine + phosphate <-> Guanine + alpha-D-Ribose 1-phosphate  (cytosol)
   Genes: TE10_RS05700 or TE10_RS11800

11. adenosine hydrolase, EC 3.2.2.8
   Adenosine + H2O -> Adenine + D-ribose  (cytosol)
   Genes: TE10_RS05890 or TE10_RS13535

12. 5-Nucleotidase (IMP), EC 3.1.3.5, 3.1.3.99
   H2O + IMP -> Inosine + phosphate  (cytosol)
   Genes: TE10_RS08045

Genes: TE10_RS08155, TE10_RS08150, TE10_RS16060, TE10_RS05890, TE10_RS13535, TE10_RS10860, TE10_RS08045, TE10_RS11800, TE10_RS05700, TE10_RS06405, TE10_RS06985, TE10_RS18885, TE10_RS18890